Organism: Lolium perenne
Source: MapMan bin assignment (PLAZA 5.0)

Component VPS23 (1):
V3.Lp_chr5_0G3946

Component VPS28 (1):
V3.Lp_chr3_0G19288

Component VPS37 (2):
V3.Lp_chr1_0G17478, V3.Lp_chr1_0G17482

Auxiliary VPS23-interacting component SH3P2 (1):
V3.Lp_chr2_0G18516

MapMan bin: Vesicle trafficking > endocytic trafficking > ESCRT-mediated sorting > ESCRT-I complex
Identifier: 22.4.1.1
Parent bin: Vesicle trafficking > endocytic trafficking > ESCRT-mediated sorting
Child terms with annotated genes: Vesicle trafficking > endocytic trafficking > ESCRT-mediated sorting > ESCRT-I complex > component VPS23 (1); Vesicle trafficking > endocytic trafficking > ESCRT-mediated sorting > ESCRT-I complex > component VPS28 (1); Vesicle trafficking > endocytic trafficking > ESCRT-mediated sorting > ESCRT-I complex > component VPS37 (2); Vesicle trafficking > endocytic trafficking > ESCRT-mediated sorting > ESCRT-I complex > auxiliary VPS23-interacting component SH3P2 (1)
